One subsystem of EMBL GEMs Bacillus wakoensis JCM 9140, a genome-scale metabolic model of Bacillus wakoensis JCM 9140: 3 reactions and 3 genes.
The model file names no subsystems; reactions are grouped by the subsystem or pathway that their identifiers have in BiGG, VMH, KEGG or MetaCyc, so a group may be only a fragment of its pathway.

1. Adenylate kinase (d form)
   DAMP + DATP <=> 2 DADP  (cytosol)
   Genes: WP_034745246.1

2. Nucleoside-diphosphate kinase (ATP dIDP), EC 2.7.4.6
   ATP + DIDP => ADP + DITP  (cytosol)
   Genes: WP_034742984.1

3. Sulfate adenylyltransferase, EC 2.7.7.4
   ATP + H+ + Sulfate => Adenosine 5'-phosphosulfate + Diphosphate  (cytosol)
   Genes: WP_034742368.1

Subsystem: Nucleotides